Lysine degradation - Agrobacterium rubi
KEGG pathway arui00310
Organism: Agrobacterium rubi (Prokaryotes > Bacteria > Alphaproteobacteria > Agrobacterium)
Derived from the reference map by orthology, which does not show that the pathway is active here.
Class: Metabolism > Amino acid metabolism

[Lysine degradation, bacteria, L-lysine => glutarate => succinate/acetyl-CoA (module M00957, partly present)]
1. L-Lysine => 5-Aminopentanamide. Reaction R00449. No gene is listed for this step.
2. 5-Aminopentanamide => 5-Aminopentanoate. Reaction R02273. No gene is listed for this step.
3. 5-Aminopentanoate <=> 5-Oxopentanoate. 5-Aminopentanoate + 2-Oxoglutarate <=> 5-Oxopentanoate + L-Glutamate (R02274, EC 2.6.1.48). Catalysed by 4-aminobutyrate aminotransferase / (S)-3-amino-2-methylpropionate transaminase / 5-aminovalerate transaminase: gabT (G6M88_23505).
4. 5-Oxopentanoate <=> Glutarate. 5-Oxopentanoate + NAD+ + H2O <=> Glutarate + NADH + H+ (R02401, EC 1.2.1.20). Catalysed by succinate-semialdehyde dehydrogenase / glutarate-semialdehyde dehydrogenase: G6M88_06020, G6M88_17750, G6M88_21655, G6M88_23260, G6M88_23410, G6M88_24205.
5. Glutarate + 2-Oxoglutarate => (S)-2-Hydroxyglutarate + Succinate. Reaction R12216. No gene is listed for this step.
6. (S)-2-Hydroxyglutarate => 2-Oxoglutarate. Reaction R12217. No gene is listed for this step.
7. From the product of step 4: Glutarate => Glutaryl-CoA. Glutarate + Succinyl-CoA <=> Glutaryl-CoA + Succinate (R13035, EC 2.8.3.-). Catalysed by glutaryl-CoA transferase: G6M88_03195.
8. Glutaryl-CoA => Crotonoyl-CoA. Glutaryl-CoA + Electron-transferring flavoprotein <=> Crotonoyl-CoA + Reduced electron-transferring flavoprotein + CO2 (R02488, EC 1.3.8.6). Catalysed by glutaryl-CoA dehydrogenase: G6M88_06015.
9. Crotonoyl-CoA => (S)-3-Hydroxybutanoyl-CoA. (S)-3-Hydroxybutanoyl-CoA <=> Crotonoyl-CoA + H2O (R03026, EC 4.2.1.17). Catalysed by enoyl-CoA hydratase: G6M88_08195; 3-hydroxyacyl-CoA dehydrogenase / enoyl-CoA hydratase / 3-hydroxybutyryl-CoA epimerase: G6M88_09695.
10. (S)-3-Hydroxybutanoyl-CoA <=> Acetoacetyl-CoA. (S)-3-Hydroxybutanoyl-CoA + NAD+ <=> Acetoacetyl-CoA + NADH + H+ (R01975, EC 1.1.1.35). Catalysed by 3-hydroxyacyl-CoA dehydrogenase / enoyl-CoA hydratase / 3-hydroxybutyryl-CoA epimerase: G6M88_09695.
11. Acetoacetyl-CoA => Acetyl-CoA. 2 Acetyl-CoA <=> CoA + Acetoacetyl-CoA (R00238, EC 2.3.1.9). Catalysed by acetyl-CoA C-acetyltransferase: G6M88_06860, G6M88_09690.

[Further reactions]
- L-Pipecolate => (S)-2,3,4,5-Tetrahydropyridine-2-carboxylate. (S)-2,3,4,5-Tetrahydropyridine-2-carboxylate <=> L-Pipecolate (R08414). Catalysed by L-pipecolate oxidase: G6M88_06330.
- L-2-Aminoadipate 6-semialdehyde <=> L-2-Aminoadipate (R13037). Catalysed by L-aminoadipate-semialdehyde dehydrogenase: G6M88_06125.
- [Dihydrolipoyllysine-residue succinyltransferase] S-glutaryldihydrolipoyllysine => Glutaryl-CoA. Glutaryl-CoA + Enzyme N6-(dihydrolipoyl)lysine <=> CoA + [Dihydrolipoyllysine-residue succinyltransferase] S-glutaryldihydrolipoyllysine (R02571, EC 2.3.1.61). Catalysed by 2-oxoglutarate dehydrogenase E2 component (dihydrolipoamide succinyltransferase): odhB (G6M88_06625).
- Enzyme N6-(dihydrolipoyl)lysine => Enzyme N6-(lipoyl)lysine. Enzyme N6-(dihydrolipoyl)lysine + NAD+ <=> Enzyme N6-(lipoyl)lysine + NADH + H+ (R07618, EC 1.8.1.4). Catalysed by dihydrolipoyl dehydrogenase: lpdA (G6M88_00920), G6M88_06610.
- L-Lysine <=> (3S)-3,6-Diaminohexanoate (R00461, EC 5.4.3.2). Catalysed by lysine 2,3-aminomutase: G6M88_06315.
- D-Lysine <=> 6-Amino-2-oxohexanoate. D-Lysine + 2-Oxo acid <=> 6-Amino-2-oxohexanoate + D-Amino acid (R02851, EC 2.6.1.21). Catalysed by D-alanine transaminase: G6M88_20100.
- 4-Trimethylammoniobutanal => 4-Trimethylammoniobutanoate. 4-Trimethylammoniobutanal + NAD+ + H2O <=> 4-Trimethylammoniobutanoate + NADH + H+ (R03283, EC 1.2.1.3). Catalysed by aldehyde dehydrogenase (NAD+): G6M88_21665.
